Pyridoxal 5'-phosphate salvage in Micromonospora inyonensis

Class: Cofactor metabolism. Proteins placed by automatic annotation (unreviewed entries).

Sub-pathway: pyridoxal 5'-phosphate from pyridoxine 5'-phosphate
Step 1 of 1: pyridoxal 5'-phosphate synthase (EC 1.4.3.5). Genes: pdxH (GA0074694_1917, A0A1C6RJ29)
  pyridoxine 5'-phosphate + O2 = pyridoxal 5'-phosphate + H2O2 [RHEA:15149]
  pyridoxamine 5'-phosphate + O2 + H2O = pyridoxal 5'-phosphate + H2O2 + NH4(+) [RHEA:15817]
